A KEGG organism pathway
Organism: Paenibacillus sonchi (Prokaryotes > Bacteria > Bacilli > Paenibacillus)
The steps and any description are KEGG's general ones. This genome's genes are matched to them by orthology.

Reactions
  3-Hydroxyanthranilate => Cinnavalininate. 2 3-Hydroxyanthranilate + 4 Oxygen <=> Cinnavalininate + 2 Superoxide + 2 Hydrogen peroxide + 2 H+ (R02670, EC 1.11.1.6). Catalysed by catalase: JI735_13305.
  Indole-3-acetaldehyde => Indole-3-acetate. Indole-3-acetaldehyde + NAD+ + H2O <=> Indole-3-acetate + NADH + H+ (R02678, EC 1.2.1.3). Catalysed by aldehyde dehydrogenase (NAD+): JI735_07105.
  (Indol-3-yl)acetamide => Indole-3-acetate. (Indol-3-yl)acetamide + H2O <=> Indole-3-acetate + Ammonia (R03096, EC 3.5.1.4). Catalysed by amidase: JI735_13595, JI735_16210, JI735_16560, JI735_18040, JI735_24395.
  2-Oxoadipate => Glutaryl-CoA. 2-Oxoadipate + CoA + NAD+ <=> Glutaryl-CoA + CO2 + NADH + H+ (R01933, EC 1.2.1.-). Catalysed by dihydrolipoyl dehydrogenase: lpdA (JI735_26140), lpdA (JI735_30990), lpdA (JI735_32440); 2-oxoglutarate dehydrogenase E2 component (dihydrolipoamide succinyltransferase): odhB (JI735_10930).
  Acetoacetyl-CoA => Acetyl-CoA. 2 Acetyl-CoA <=> CoA + Acetoacetyl-CoA (R00238, EC 2.3.1.9). Catalysed by acetyl-CoA C-acetyltransferase: JI735_00220, JI735_10850, JI735_13665.
  5-Hydroxyindoleacetaldehyde => 5-Hydroxyindoleacetate. 5-Hydroxyindoleacetaldehyde + NAD+ + H2O <=> 5-Hydroxyindoleacetate + H+ + NADH (R04903, EC 1.2.1.3). Catalysed by aldehyde dehydrogenase (NAD+): JI735_07105.

The pathway described above: Tryptophan metabolism - Paenibacillus sonchi
KEGG pathway pson00380
Class: Metabolism > Amino acid metabolism
